Fatty acid biosynthesis in Umbelopsis isabellina

Class: Lipid metabolism. Proteins placed by automatic annotation (unreviewed entries).

Member: very-long-chain (3R)-3-hydroxyacyl-CoA dehydratase (EC 4.2.1.134). Genes: INT43_001698 (A0A8H7UEN9)
  a very-long-chain (3R)-3-hydroxyacyl-CoA = a very-long-chain (2E)-enoyl-CoA + H2O [RHEA:45812]
Member: very-long-chain 3-oxoacyl-CoA reductase (EC 1.1.1.330). Genes: INT43_007826 (A0A8H7PPG7)
  a very-long-chain (3R)-3-hydroxyacyl-CoA + NADP(+) = a very-long-chain 3-oxoacyl-CoA + NADPH + H(+) [RHEA:48680]
